A KEGG organism pathway
Organism: Myxococcus stipitatus (Prokaryotes > Bacteria > Myxococcota > Myxococcus)
Projected from a reference pathway through KEGG orthologs, so not all of it need apply to this organism.
Only part of this genome's gene assignments is listed here.

## Reactions
* di-trans,poly-cis-Undecaprenyl diphosphate => di-trans,poly-cis-Undecaprenyl phosphate. di-trans,poly-cis-Undecaprenyl diphosphate + H2O <=> di-trans,poly-cis-Undecaprenyl phosphate + Orthophosphate (R05627, EC 3.6.1.27). Catalysed by undecaprenyl-diphosphatase: MYSTI_07127; undecaprenyl-diphosphatase: MYSTI_00592.
* UDP-N-acetyl-D-glucosamine + di-trans,poly-cis-Undecaprenyl phosphate => N-Acetyl-alpha-D-glucosaminyl-diphospho-ditrans,octacis-undecaprenol. UDP-N-acetyl-D-glucosamine + di-trans,poly-cis-Undecaprenyl phosphate <=> N-Acetyl-alpha-D-glucosaminyl-diphospho-ditrans,octacis-undecaprenol + UMP (R12859, EC 2.7.8.33). Catalysed by UDP-GlcNAc:undecaprenyl-phosphate/decaprenyl-phosphate GlcNAc-1-phosphate transferase: MYSTI_01090.

The pathway described above: Teichoic acid biosynthesis - Myxococcus stipitatus
KEGG pathway msd00552
Class: Metabolism > Glycan biosynthesis and metabolism

Teichoic acids (TAs) are a class of cell surface glycopolymers found in the cell wall of Gram-positive bacteria. They are anionic polymers consisting of glycerol phosphate (GroP) or ribitol phosphate (RboP) repeat units linked by phosphodiester bonds. There are two types of teichoic acids: wall teichoic acid (WTA), which is attached to peptidoglycan by a disaccharide linkage unit, and lipoteichoic acid (LTA), which is attached to the plasma membrane by the Glc-DAG anchor. The repat units of both WTA and LTA may further be modified by glycosyl residues and/or D-alanine esters, generating structural variations.
